Organism: Arachidicoccus ginsenosidivorans. Proteins placed by automatic annotation (unreviewed entries).

Sub-pathway: (S)-dihydroorotate from bicarbonate
Step 1 of 3: carbamoyl-phosphate synthase (glutamine-hydrolyzing) (EC 6.3.5.5); glutaminase (EC 3.5.1.2). Genes: carA (FSB73_03955, A0A5B8VIU2)
  hydrogencarbonate + L-glutamine + 2 ATP + H2O = carbamoyl phosphate + L-glutamate + 2 ADP + phosphate + 2 H(+) [RHEA:18633]
  L-glutamine + H2O = L-glutamate + NH4(+) [RHEA:15889]
Step 2 of 3: aspartate carbamoyltransferase (EC 2.1.3.2). Genes: pyrB (FSB73_15215, A0A5B8VMQ7)
  carbamoyl phosphate + L-aspartate = N-carbamoyl-L-aspartate + phosphate + H(+) [RHEA:20013]

Sub-pathway: UMP from orotate
Step 2 of 2: orotidine-5'-phosphate decarboxylase (EC 4.1.1.23). Genes: pyrF (FSB73_13710, A0A5B8VQN5)
  orotidine 5'-phosphate + H(+) = UMP + CO2 [RHEA:11596]

Pathway: UMP biosynthesis via de novo pathway (pyrimidine metabolism) in Arachidicoccus ginsenosidivorans.
